Organism: Torulaspora globosa. Proteins placed by automatic annotation (unreviewed entries).

Sub-pathway: D-ribose 5-phosphate from D-ribulose 5-phosphate (non-oxidative stage)
Step 1 of 1: ribose-5-phosphate isomerase (EC 5.3.1.6). Genes: HG536_0D03520 (A0A7G3ZH44), HG537_0C03560 (A0A7H9HPQ1)
  aldehydo-D-ribose 5-phosphate = D-ribulose 5-phosphate [RHEA:14657]

Sub-pathway: D-glyceraldehyde 3-phosphate and beta-D-fructose 6-phosphate from D-ribose 5-phosphate and D-xylulose 5-phosphate (non-oxidative stage)
Step 2 of 3: transaldolase (EC 2.2.1.2). Genes: HG536_0E01050 (A0A7G3ZI58), HG537_0E01040 (A0A7H9HTT8)
  D-sedoheptulose 7-phosphate + D-glyceraldehyde 3-phosphate = D-erythrose 4-phosphate + beta-D-fructose 6-phosphate [RHEA:17053]

Sub-pathway: D-ribulose 5-phosphate from D-glucose 6-phosphate (oxidative stage)
Step 1 of 3: glucose-6-phosphate dehydrogenase (NADP(+)) (EC 1.1.1.49); glucose-6-phosphate dehydrogenase [NAD(P)(+)] (EC 1.1.1.363). Genes: HG536_0D00210 (A0A7G3ZG63), HG537_0C00210 (A0A7H9HNM2)
  D-glucose 6-phosphate + NADP(+) = 6-phospho-D-glucono-1,5-lactone + NADPH + H(+) [RHEA:15841]
Step 3 of 3: phosphogluconate dehydrogenase (NADP(+)-dependent, decarboxylating) (EC 1.1.1.44). Genes: HG536_0A00770 (A0A7G3Z9S4), HG537_0A00740 (A0A7H9HM49)
  6-phospho-D-gluconate + NADP(+) = D-ribulose 5-phosphate + CO2 + NADPH [RHEA:10116]

Sub-pathway: D-xylulose 5-phosphate from D-ribulose 5-phosphate (non-oxidative stage)
Step 1 of 1: ribulose-phosphate 3-epimerase (EC 5.1.3.1). Genes: HG536_0F01190 (A0A7G3ZJV8), HG537_0A08020 (A0A7H9HQD4)
  D-ribulose 5-phosphate = D-xylulose 5-phosphate [RHEA:13677]

Pathway: pentose phosphate pathway (carbohydrate degradation) in Torulaspora globosa.
